A KEGG organism pathway
Organism: Laccaria bicolor (Eukaryotes > Fungi > Basidiomycetes > Agaricomycetes)
Genes are placed on KEGG's reference pathway by orthology. The organism may not use every step.

[Interactions and regulation (reference wiring, genes placed by orthology)]
* Key: -> activation, -| inhibition, => induced expression, =| repressed expression, --- binding, -+- dissociation, ..> indirect effect, -/- lost interaction, ... state change.
* LbPKC1 -> LbMHK1 (phosphorylation)
* LACBIDRAFT_187188 [P38] -> LACBIDRAFT_291869 [CSNK2A] (indirect effect)
* LACBIDRAFT_171571 [FIS1] -> LACBIDRAFT_244551 [DNM1L]
* LACBIDRAFT_244551 [DNM1L] -> LACBIDRAFT_327145 [ATG11]
* the complex of LACBIDRAFT_245888 [MDM34] + LACBIDRAFT_303697 [MDM10] + LACBIDRAFT_238729 [MDM12] + LACBIDRAFT_300811 [MMM1] -> LACBIDRAFT_244551 [DNM1L]

[Genes]
* LACBIDRAFT_305908: hypothetical protein [K11088]
* SNT16201 (LACBIDRAFT_291720): histone deacetylase complex, SIN3 component [K11644]
* SNT16202 (LACBIDRAFT_310264): histone deacetylase complex, SIN3 component [K11644]
* LACBIDRAFT_319144: hypothetical protein [K11644]
* LbPKC1 (LACBIDRAFT_309070): protein kinase C1 [K02677; EC 2.7.11.13]
* LbMHK1 (LACBIDRAFT_378797): MAP kinase kinase kinase [K11229; EC 2.7.11.25]
* LACBIDRAFT_232153: hypothetical protein [K04464; EC 2.7.11.24]
* LACBIDRAFT_303735: hypothetical protein [K11233]
* LACBIDRAFT_187188: hypothetical protein [K04441; EC 2.7.11.24]
* LACBIDRAFT_291869: hypothetical protein [K03097; EC 2.7.11.1]
* LACBIDRAFT_171571: hypothetical protein [K17969]
* LACBIDRAFT_244551: hypothetical protein [K17065; EC 3.6.5.5]
* LACBIDRAFT_327145: hypothetical protein [K08330]
* LACBIDRAFT_245888: hypothetical protein [K17775]
* LACBIDRAFT_303697: hypothetical protein [K17774]
* LACBIDRAFT_238729: hypothetical protein [K17765]
* LACBIDRAFT_300811: hypothetical protein [K17764]
* LACBIDRAFT_231118: hypothetical protein [K08269; EC 2.7.11.1]
* LACBIDRAFT_243475: hypothetical protein [K19708; EC 3.1.3.16, 3.1.3.43]
* LACBIDRAFT_392686: phosphatidylinositol phosphate kinase PIPK5 [K00889; EC 2.7.1.68]
* LACBIDRAFT_397690: phosphatidylinositol phosphate kinase PIPK5 [K00889; EC 2.7.1.68]
* LACBIDRAFT_397906: phosphatidylinositol phosphate kinase PIPK5 [K00889; EC 2.7.1.68]
* LACBIDRAFT_311736: hypothetical protein [K18191]
* LACBIDRAFT_242549: hypothetical protein [K02332; EC 2.7.7.7]
* LACBIDRAFT_313545: hypothetical protein [K17800]
* LACBIDRAFT_307470: hypothetical protein [K11841; EC 3.4.19.12]

The pathway described above: Mitophagy - yeast - Laccaria bicolor
KEGG pathway lbc04139
Class: Cellular Processes > Transport and catabolism
